L-kynurenine degradation in Gordonia asplenii

Class: Amino-acid degradation. Proteins placed by automatic annotation (unreviewed entries).

Sub-pathway: L-alanine and anthranilate from L-kynurenine
Step 1 of 1: kynureninase (EC 3.7.1.3). Genes: kynU (HH308_15865, A0A848KWL2)
  L-kynurenine + H2O = anthranilate + L-alanine + H(+) [RHEA:16813]
  3-hydroxy-L-kynurenine + H2O = 3-hydroxyanthranilate + L-alanine + H(+) [RHEA:25143]
